Cysteine Metabolism in Herpetosiphon geysericola DSM 7119
Subsystem of EMBL GEMs Herpetosiphon geysericola DSM 7119, a genome-scale metabolic model of Herpetosiphon geysericola DSM 7119. It holds 9 reactions and 12 genes.
The model file names no subsystems; reactions are grouped by the subsystem or pathway that their identifiers have in BiGG, VMH, KEGG or MetaCyc, so a group may be only a fragment of its pathway.

1. Alanyl aminopeptidase (cys-gly) (AMPTASECG), EC 3.4.13.18
   Cys-Gly + H2O -> L-Cysteine + Glycine  (cytosol)
   Genes: WP_054535342.1 or WP_054535663.1

2. Cysteine synthase  Thiosulfate (AHSERL4), EC 2.5.1.47, 2.5.1.49, 4.2.99.8
   O-Acetyl-L-serine + Reduced thioredoxin + Thiosulfate <-> Acetate + L-Cysteine + H+ + Sulfite + Oxidized thioredoxin  (cytosol)

3. Sulfite reductase  NADPH2 (SULR), EC 1.8.1.2
   5 H+ + 3 NADPH + Sulfite -> 3 H2O + Hydrogen sulfide + 3 NADP+  (cytosol)

4. Cysteine synthase (CYSS), EC 2.5.1.65
   O-Acetyl-L-serine + Hydrogen sulfide -> Acetate + L-Cysteine + H+  (cytosol)
   Genes: WP_054532970.1 or WP_054535089.1 or WP_083469673.1

5. Sulfate adenyltransferase (SADT2), EC 2.7.7.4
   ATP + GTP + H2O + Sulfate -> Adenosine 5'-phosphosulfate + GDP + Phosphate + Diphosphate  (cytosol)
   Genes: WP_054535852.1

6. Adenylyl-sulfate kinase (ADSK), EC 2.7.1.25
   Adenosine 5'-phosphosulfate + ATP -> ADP + H+ + 3'-Phosphoadenylyl sulfate  (cytosol)
   Genes: WP_054533843.1 or WP_054536792.1

7. Phosphoadenylyl-sulfate reductase (thioredoxin) (PAPSR), EC 1.8.4.8
   3'-Phosphoadenylyl sulfate + Reduced thioredoxin -> 2 H+ + Adenosine 3',5'-bisphosphate + Sulfite + Oxidized thioredoxin  (cytosol)
   Genes: WP_054534074.1 or WP_083469775.1

8. 3',5'-bisphosphate nucleotidase (BPNT), EC 3.1.3.7
   H2O + Adenosine 3',5'-bisphosphate -> AMP + Phosphate  (cytosol)
   Genes: WP_054534687.1

9. Serine O-acetyltransferase (SERAT), EC 2.3.1.30
   Acetyl-CoA + L-Serine <-> O-Acetyl-L-serine + CoA  (cytosol)
   Genes: WP_054533499.1

Genes: WP_054533843.1, WP_054536792.1, WP_054535342.1, WP_054535663.1, WP_054534687.1, WP_054532970.1, WP_054535089.1, WP_083469673.1, WP_054534074.1, WP_083469775.1, WP_054535852.1, WP_054533499.1